thiazole biosynthesis III (eukaryotes)

Organism: Brassica rapa FPsc
Source: Brapa_FPscCyc table of 20180702 (computationally predicted pathway/genome database)

Reactions in order:
1. glycine + a [protein]-L-cysteine + NAD+ => 2-carboxylate-4-methyl-5-beta-(ethyl adenosine 5-diphosphate) thiazole + nicotinamide + a [protein]-2-aminoprop-2-enoate + 3 H2O + 2 H+ (EC 2.4.2.60; RXNQT-4300)
   enzyme: thiazole synthase (eucaryotic), encoded by Brara.B01361, Brara.C01332, Brara.J00941
2. 2-carboxylate-4-methyl-5-beta-(ethyl adenosine 5-diphosphate) thiazole + H2O => AMP + 4-methyl-5-(2-phosphooxyethyl)thiazole + CO2 + H+ (RXNQT-4301)
   enzyme: 4-methyl-5-(2-phosphonooxyethyl)thiazole synthase, encoded by Brara.B01361, Brara.C01332, Brara.J00941

Genes (3): Brara.B01361, Brara.C01332, Brara.J00941

Identifier: PWY-6909
Pathway class: Thiazole Biosynthesis
Part of: superpathway of thiamine diphosphate biosynthesis III (eukaryotes)
Linked pathways: 4-methyl-5-(2-phosphooxyethyl)thiazole -> thiamine diphosphate biosynthesis IV (eukaryotes)
Evidence in the reference record: experimental
References: PMID 8790291, 18652458, 22031445

Summary (from the reference record of this pathway):
General Background Thiamin diphosphate, also known as vitamin B1, is known to play a fundamental role in energy metabolism. It is an essential cofactor for a variety of enzymes such as transketolase, pyruvate dehydrogenase, pyruvate decarboxylase, and α-ketoglutarate dehydrogenase [PMID 15326535]. Its discovery followed from the original early research on the anti-beriberi factor found in rice bran. Beriberi, a neurological disease, was particularly prevalent in Asia, where the refining of rice resulted in the removal of the thiamin-containing husk. Thiamin is synthesized de novo by microorganisms, plants and some lower eukaryotes (e.g. Plasmodium), but not by higher eukaryotes, which must obtain it through their diet. About This Pathway Thiamin phosphate is formed by the coupling of two moieties, the pyrimidine 4-amino-2-methyl-5-(diphosphomethyl)pyrimidine and the thiazole 4-methyl-5-(2-phosphooxyethyl)thiazole, which are produced by two different pathways. This pathway describes the formation of the thiazole moiety in eukaryotes. Genetic studies in Saccharomyces cerevisiae have demonstrated that THI4 is the only gene required for thiamin thiazole formation [PMID 7941734]. The donor of the sulfur incorporated in adenylated thiazole was elusive for a long time. It has been shown that THI4 promotes a very unusual chemical reaction in which it acts as a co-substrate and supplies the sulfur through an iron-dependent transfer from an internal cysteine amino acid residue (Cys-205) to the reaction product. The reaction converts Cys-205 to 2-aminoprop-2-enoate and renders THI4 inactive. Hence, THI4 represents a single-turnover (suicide) enzyme [PMID 22031445]. Insofar THI4 resembles another single-turnover enzyme, i.e. 4-amino-2-methyl-5-phosphomethylpyrimidine synthase (THI5) which is involved in the pyrimidine moiety formation in Saccharomyces cerevisiae (see 4-amino-2-methyl-5-diphosphomethylpyrimidine biosynthesis (yeast)). The protein, overexpressed in Escherichia coli, copurified with its product (adenylated thiazole) and two additional adenylated intermediates that shed light on its complex mechanism [PMID 18652458]. Similarly, in the plant Arabidopsis thaliana the multifunctional protein THI1 is sufficient for thiazole production. While it has been shown that NAD and glycine are substrates for the enzyme, the exact source of sulfur for THI1 is still not known. The THI1 protein localizes to the chloroplasts, suggesting that this part of the pathway occurs in this organelle [PMID 11575719, 18048325, 17174261, 18332905]. However, THI1 can also localize to the mitochondria [PMID 11575719], and the downstream TPK1 and TPK2 enzymes are both cytosolic in Arabidopsis [PMID 17611796], suggesting that intermediates in the vitamin B1 biosynthesis pathway may need to be transported out of organelles for thiamine diphosphate synthesis to be completed.
